Non-phosphorylated Entner-Doudoroff pathway in Ezakiella massiliensis Marseille-P2951T

Genome GCF_900120165.1 (Tissierellia); 1 of 11 orthologous groups present.

- GarK, Glycerate 2-kinase (COG1929; EC 2.7.1.165): BQ4440_RS00550 (WP_075573503.1, 218 aa)
Not found in this genome: Gdh (COG1063), Gld (COG2303), Gnl (COG3386), GntK (COG3265), GntF (COG1070), Gad (COG4948), CutA (COG1529), CutB (COG1319), CutC (COG2080), GckA (COG2379)
